# Protein biosynthesis > ribosome biogenesis > small ribosomal subunit (SSU) > SSU processome > pre-40S ribosomal subunit nuclear assembly > assembly factor (ENP1)

Organism: Lupinus albus
Source: MapMan bin assignment (PLAZA 5.0)

Genes assigned to this bin (1):
- Lalb_Chr21g0316901

Identifier: 17.1.3.2.1.5
Parent bin: Protein biosynthesis > ribosome biogenesis > small ribosomal subunit (SSU) > SSU processome > pre-40S ribosomal subunit nuclear assembly
